238.47 (emmamglass/ProbioticsAndWomensHealth): Penicillin and cephalosporin biosynthesis
Organism: Elizabethkingia meningoseptica
3 reactions and 4 genes.
The model file names no subsystems; reactions are grouped by the subsystem or pathway that their identifiers have in BiGG, VMH, KEGG or MetaCyc, so a group may be only a fragment of its pathway.
Gene identifiers with a prefix, such as pib:BBD41_06410, appear to be sequence matches in KEGG and can belong to other species.

1. Cephalosporin-C acetylhdrolase, EC 3.1.1.41
   Cephalosporin C + H2O ⇌ Deacetylcephalosporin C + Acetate + H+  (cytosol)
   Genes: pib:BBD41_06410 or plw:D5F53_21185

2. Penicillin amidohydrolase, EC 3.5.1.11
   Penam + H2O ⇌ 6-Aminopenicillanate + Carboxylic acid  (cytosol)
   Genes: kab:B7C62_13620

3. rxn03327, EC 1.21.3.1
   ACV + O2 → Isopenicillin N + 2 H2O  (cytosol)
   Genes: amyy:YIM_39180